L-valine biosynthesis in Plesiomonas shigelloides 302-73

Class: Amino-acid biosynthesis. Proteins placed by automatic annotation (unreviewed entries).

Sub-pathway: L-valine from pyruvate
Step 1 of 4: acetolactate synthase (EC 2.2.1.6). Genes: PLESHI_15433 (R8AMU4), ilvH (PLESHI_15428, R8AMW6)
  2 pyruvate + H(+) = (2S)-2-acetolactate + CO2 [RHEA:25249]
Step 2 of 4: ketol-acid reductoisomerase (NADP(+)) (EC 1.1.1.86); ketol-acid reductoisomerase [NAD(P)(+)] (EC 1.1.1.383). Genes: ilvC (PLESHI_06424, R8ASF6)
  (2R)-2,3-dihydroxy-3-methylbutanoate + NADP(+) = (2S)-2-acetolactate + NADPH + H(+) [RHEA:22068]
  (2R,3R)-2,3-dihydroxy-3-methylpentanoate + NADP(+) = (S)-2-ethyl-2-hydroxy-3-oxobutanoate + NADPH + H(+) [RHEA:13493]
Step 3 of 4: dihydroxy-acid dehydratase (EC 4.2.1.9). Genes: ilvD (PLESHI_06444, R8ASD7)
  (2R,3R)-2,3-dihydroxy-3-methylpentanoate = (S)-3-methyl-2-oxopentanoate + H2O [RHEA:27694]
  (2R)-2,3-dihydroxy-3-methylbutanoate = 3-methyl-2-oxobutanoate + H2O [RHEA:24809]
Step 4 of 4: branched-chain-amino-acid transaminase (EC 2.6.1.42). Genes: ilvE (PLESHI_06449, R8ASG3)
  L-isoleucine + 2-oxoglutarate = (S)-3-methyl-2-oxopentanoate + L-glutamate [RHEA:24801]
  L-valine + 2-oxoglutarate = 3-methyl-2-oxobutanoate + L-glutamate [RHEA:24813]
  L-leucine + 2-oxoglutarate = 4-methyl-2-oxopentanoate + L-glutamate [RHEA:18321]
